MapMan bin: Lipid metabolism > lipid trafficking > endoplasmic reticulum-plastid lipid transfer > TGD lipid importer complex > ATPase component TGD3
Species: Populus trichocarpa
Database: MapMan bin assignment (PLAZA 5.0)
Identifier: 5.8.2.2.3
Parent bin: Lipid metabolism > lipid trafficking > endoplasmic reticulum-plastid lipid transfer > TGD lipid importer complex

Genes assigned to this bin (2):
- LOC112326048 (protein TRIGALACTOSYLDIACYLGLYCEROL 3, chloroplastic)
- LOC7457982 (protein TRIGALACTOSYLDIACYLGLYCEROL 3, chloroplastic)
